# RNA processing > organelle machinery > RNA modification > C-to-U RNA editing > PPR-type RNA editing factor activities > RNA editing factor (MEF19)

Organism: Aquilegia oxysepala
Source: MapMan bin assignment (PLAZA 5.0)

Genes assigned to this bin (1):
- Aqoxy2G03287

Identifier: 16.11.3.3.4.14
Parent bin: RNA processing > organelle machinery > RNA modification > C-to-U RNA editing > PPR-type RNA editing factor activities
